Organism: Rhizopus stolonifer. Proteins placed by automatic annotation (unreviewed entries).

Sub-pathway: acetoacetate and fumarate from L-phenylalanine
Step 2 of 6: tyrosine transaminase (EC 2.6.1.5); aromatic-amino-acid transaminase (EC 2.6.1.57). Genes: CU098_004421 (A0A367IQC9)
  L-tyrosine + 2-oxoglutarate = 3-(4-hydroxyphenyl)pyruvate + L-glutamate [RHEA:15093]
Step 6 of 6: fumarylacetoacetase (EC 3.7.1.2). Genes: CU098_010075 (A0A367KWJ2)
  4-fumarylacetoacetate + H2O = acetoacetate + fumarate + H(+) [RHEA:10244]

Not placed at a step:
Other members. Genes: CU098_005078 (A0A367IIV5), CU098_006545 (A0A367IVA5), CU098_012978 (A0A367KQK7), CU098_007490 (A0A367KQZ0)

Pathway: L-phenylalanine degradation (amino-acid degradation) in Rhizopus stolonifer.
